Upstream protein: TMSB4X
Organism: Homo sapiens
Modification: phosphorylation
Evidence: text mining, prediction, high-throughput screens or automatic expansion of pathway diagrams; not curated as such by hand; the effect may be indirect
Protein name: Thymosin beta-4

Proteins and sites reported downstream:
AKT2: Ser474 [REACH; PMID 19460343]